L-threonine biosynthesis in Cellulomonas marina

Class: Amino-acid biosynthesis. Proteins placed by automatic annotation (unreviewed entries).

Sub-pathway: L-threonine from L-aspartate
Step 1 of 5: aspartate kinase (EC 2.7.2.4). Genes: SAMN05421867_103235 (A0A1I0WU46)
  L-aspartate + ATP = 4-phospho-L-aspartate + ADP [RHEA:23776]
Step 2 of 5: aspartate-semialdehyde dehydrogenase (EC 1.2.1.11). Genes: asd (SAMN05421867_103234, A0A1I0WW19)
  L-aspartate 4-semialdehyde + phosphate + NADP(+) = 4-phospho-L-aspartate + NADPH + H(+) [RHEA:24284]
Step 3 of 5: homoserine dehydrogenase (EC 1.1.1.3). Genes: SAMN05421867_12218 (A0A1I1AU10)
  L-homoserine + NAD(+) = L-aspartate 4-semialdehyde + NADH + H(+) [RHEA:15757]
  L-homoserine + NADP(+) = L-aspartate 4-semialdehyde + NADPH + H(+) [RHEA:15761]
Step 4 of 5: homoserine kinase (EC 2.7.1.39). Genes: thrB (SAMN05421867_12220, A0A1I1AXN8)
  L-homoserine + ATP = O-phospho-L-homoserine + ADP + H(+) [RHEA:13985]
Step 5 of 5: threonine synthase (EC 4.2.3.1). Genes: SAMN05421867_12219 (A0A1I1ASL8)
  O-phospho-L-homoserine + H2O = L-threonine + phosphate [RHEA:10840]
